# Phytohormone action > ethylene > perception and signal transduction > receptor protein (ETR/ERS)

Organism: Aegilops tauschii
Source: MapMan bin assignment (PLAZA 5.0)

Genes assigned to this bin (7):
- AET0Gv20006200
- AET1Gv20252500
- AET4Gv20073500
- AET5Gv20005900
- AET6Gv20720200
- AET6Gv20812200
- AET6Gv20968100

Identifier: 11.5.2.1
Parent bin: Phytohormone action > ethylene > perception and signal transduction
